Protein homeostasis > proteolysis > metallopeptidase activities > M16 families
Lotus japonicus, MapMan bin assignment (PLAZA 5.0)

Identifier: 19.4.5.4
Parent bin: Protein homeostasis > proteolysis > metallopeptidase activities
Child terms with annotated genes: Protein homeostasis > proteolysis > metallopeptidase activities > M16 families > peptidase (PQQL-like) (1); Protein homeostasis > proteolysis > metallopeptidase activities > M16 families > peptidase (Nardilysin-like) (3)

Protein homeostasis > proteolysis > metallopeptidase activities > M16 families > peptidase (PQQL-like) (1):
- Lj4g0008017

Protein homeostasis > proteolysis > metallopeptidase activities > M16 families > peptidase (Nardilysin-like) (3):
- Lj1g0001320
- Lj4g0007497
- Lj6g0006618
